Folate metabolism in Blautia wexlerae ERR1022377
Subsystem of AGORA2 Blautia wexlerae ERR1022377, a genome-scale metabolic model of Blautia wexlerae ERR1022377, version 2.01. It holds 21 reactions and 14 genes.

1. 4-amino-4-deoxychorismate synthase (ADCS), EC 2.6.1.85
   chorismate + L-glutamine → 4-amino-4-deoxychorismate + L-glutamate  (cytosol)
   Genes: ERR1022377.contigs.RAST.CDS.2997
   MetaNetX MNXR30623

2. dihydrofolate synthase (DHFS), EC 6.3.2.12
   ATP + Dihydropteroate + L-glutamate → ADP + 7,8-Dihydrofolate + H+ + phosphate  (cytosol)
   Genes: (ERR1022377.contigs.RAST.CDS.3497 or ERR1022377.contigs.RAST.CDS.3596) and (ERR1022377.contigs.RAST.CDS.3497 or ERR1022377.contigs.RAST.CDS.3596)
   MetaNetX MNXR32670

3. dihydrofolate reductase (DHFOR2), EC 1.5.1.3
   7,8-Dihydrofolate + NADP+ ⇌ Folate + NADPH  (cytosol)
   Genes: ERR1022377.contigs.RAST.CDS.2614
   MetaNetX MNXR2269

4. Dihydrofolate Reductase (DHFR), EC 1.5.1.3
   7,8-Dihydrofolate + H+ + NADPH ⇌ NADP+ + 5,6,7,8-Tetrahydrofolate  (cytosol)
   Genes: ERR1022377.contigs.RAST.CDS.2614
   Rhea 15012; KEGG R00939; MetaNetX MNXR97401

5. TetrahydrofolateL-glutamate gamma-ligase (ADP-forming) (FPGS_tm), EC 6.3.2.17
   ATP + L-glutamate + 5,6,7,8-Tetrahydrofolate → ADP + H+ + phosphate + Tetrahydrofolyl-[Glu](2)  (cytosol)
   Genes: (ERR1022377.contigs.RAST.CDS.3596 or ERR1022377.contigs.RAST.CDS.3497) and (ERR1022377.contigs.RAST.CDS.3497 or ERR1022377.contigs.RAST.CDS.3596)
   MetaNetX MNXR82872

6. Formate-Tetrahydrofolate Ligase (FTHFL), EC 6.3.2.17
   ATP + Formate + 5,6,7,8-Tetrahydrofolate → 10-Formyltetrahydrofolate + ADP + phosphate  (cytosol)
   Genes: ERR1022377.contigs.RAST.CDS.1497
   MetaNetX MNXR2319

7. Folylpolyglutamate Synthetase (10Fthf) (FPGS7), EC 6.3.2.17
   10-Formyltetrahydrofolate + ATP + 4 L-glutamate → 10-formyltetrahydrofolate-[Glu](5) + ADP + 3 H2O + H+ + phosphate  (cytosol)
   Genes: (ERR1022377.contigs.RAST.CDS.3596 or ERR1022377.contigs.RAST.CDS.3497) and (ERR1022377.contigs.RAST.CDS.3596 or ERR1022377.contigs.RAST.CDS.3497)
   MetaNetX MNXR81305

8. Methenyltetrahydrofolate Cyclohydrolase (MTHFC), EC 3.5.4.9
   H2O + 5,10-Methenyltetrahydrofolate ⇌ 10-Formyltetrahydrofolate + H+  (cytosol)
   Genes: ERR1022377.contigs.RAST.CDS.1497 or (ERR1022377.contigs.RAST.CDS.3716 and ERR1022377.contigs.RAST.CDS.3716)
   Rhea 23703; KEGG R01655; MetaNetX MNXR101748

9. alkaline phosphatase (Dihydroneopterin) (AKP1), EC 3.1.3.1
   7,8-dihydroneopterin 3-triphosphate(4-) + 3 H2O → Dihydroneopterin + 2 H+ + 3 phosphate  (cytosol)
   Genes: ERR1022377.contigs.RAST.CDS.333
   MetaNetX MNXR603

10. Meso-diaminopimelate D-dehydrogenase (DAPMDH), EC 1.4.1.16
   meso-2,6-Diaminoheptanedioate + H2O + NADP+ ⇌ H+ + L-2-Amino-6-oxopimelate + NADPH + Ammonium  (cytosol)
   Genes: ERR1022377.contigs.RAST.CDS.1706
   MetaNetX MNXR93769

11. dihydropteroate synthase (DHPS), EC 2.5.1.15
   2-Amino-4-hydroxy-6-hydroxymethyl-7,8-dihydropteridine + 4-Aminobenzoate → Dihydropteroate + H2O  (cytosol)
   Genes: ERR1022377.contigs.RAST.CDS.334
   MetaNetX MNXR1587

12. Formiminotetrahydrofolate Cyclodeaminase (Ec 4.3.1.4) (FORTHFC), EC 3.2.1.18
   5-Formiminotetrahydrofolate + 2 H+ ⇌ 5,10-Methenyltetrahydrofolate + Ammonium  (cytosol)
   Genes: ERR1022377.contigs.RAST.CDS.3715
   MetaNetX MNXR82885

13. Methylenetetrahydrofolate Dehydrogenase (NADP) (MTHFD), EC 1.5.1.5
   5,10-Methylenetetrahydrofolate + NADP+ ⇌ 5,10-Methenyltetrahydrofolate + NADPH  (cytosol)
   Genes: ERR1022377.contigs.RAST.CDS.3716 and ERR1022377.contigs.RAST.CDS.3716
   Rhea 22815; KEGG R01220; MetaNetX MNXR101749

14. 5-Formethyltetrahydrofolate Cyclo-Ligase (FTHFCL), EC 6.3.3.2
   5-formyltetrahydrofolate(2-) + ATP → ADP + 5,10-Methenyltetrahydrofolate + phosphate  (cytosol)
   Genes: ERR1022377.contigs.RAST.CDS.1688
   Rhea 10491; KEGG R02301; MetaNetX MNXR99668

15. 2-amino-4-hydroxy-6-hydroxymethyldihydropteridine diphosphokinase (HPPK), EC 2.7.6.3
   2-Amino-4-hydroxy-6-hydroxymethyl-7,8-dihydropteridine + ATP → 2-Amino-4-hydroxy-6-hydroxymethyl-7,8-dihydropteridine diphosphate + AMP + H+  (cytosol)
   Genes: ERR1022377.contigs.RAST.CDS.335
   MetaNetX MNXR55638

16. dihydropteroate synthase (FOLD3), EC 2.5.1.15
   2-Amino-4-hydroxy-6-hydroxymethyl-7,8-dihydropteridine diphosphate + 4-Aminobenzoate → Dihydropteroate + Diphosphate  (cytosol)
   Genes: ERR1022377.contigs.RAST.CDS.334
   MetaNetX MNXR69004

17. methylenetetrahydrofolate reductase NADPH2 (METFR), EC 1.5.1.20
   5-Methyltetrahydrofolate + NADP+ ⇌ 2 H+ + 5,10-Methylenetetrahydrofolate + NADPH  (cytosol)
   Genes: ERR1022377.contigs.RAST.CDS.2488
   MetaNetX MNXR3645

18. GTP 7, 8-8, 9-Dihydrolase (r0120), EC 3.5.4.16
   GTP + H2O → Formamidopyrimidine nucleoside triphosphate  (cytosol)
   Genes: ERR1022377.contigs.RAST.CDS.332
   MetaNetX MNXR2834

19. Formamidopyrimidine Nucleoside Triphosphate 7, 8-8, 9-Dihydrolase (r0775), EC 3.5.4.16
   Formamidopyrimidine nucleoside triphosphate + H2O → 2,5-Diaminopyrimidine nucleoside triphosphate + Formate + H+  (cytosol)
   Genes: ERR1022377.contigs.RAST.CDS.332
   MetaNetX MNXR85297

20. GTP 7, 8-8, 9-Dihydrolase (r0777), EC 3.5.4.16
   2,5-Diaminopyrimidine nucleoside triphosphate → 2,5-Diamino-6-(5-triphosphoryl-3,4-trihydroxy-2-oxopentyl)- amino-4-oxopyrimidine  (cytosol)
   Genes: ERR1022377.contigs.RAST.CDS.332
   MetaNetX MNXR74388

21. 2-Amino-4-Hydroxy-6- (Erythro-1, 2, 3-Trihydroxypropyl) Dihydropteridine Triphosphate 7, 8-8, 9-Dihydrolase (r0708), EC 3.5.4.16
   7,8-dihydroneopterin 3-triphosphate(4-) + H2O → 2,5-Diamino-6-(5-triphosphoryl-3,4-trihydroxy-2-oxopentyl)- amino-4-oxopyrimidine  (cytosol)
   Genes: ERR1022377.contigs.RAST.CDS.332
   MetaNetX MNXR74304

Genes: ERR1022377.contigs.RAST.CDS.2997, ERR1022377.contigs.RAST.CDS.333, ERR1022377.contigs.RAST.CDS.1706, ERR1022377.contigs.RAST.CDS.2614, ERR1022377.contigs.RAST.CDS.3497, ERR1022377.contigs.RAST.CDS.3596, ERR1022377.contigs.RAST.CDS.334, ERR1022377.contigs.RAST.CDS.3715, ERR1022377.contigs.RAST.CDS.1688, ERR1022377.contigs.RAST.CDS.1497, ERR1022377.contigs.RAST.CDS.335, ERR1022377.contigs.RAST.CDS.2488, ERR1022377.contigs.RAST.CDS.3716, ERR1022377.contigs.RAST.CDS.332